One subsystem of EMBL GEMs Desulfovirgula thermocuniculi DSM 16036, a genome-scale metabolic model of Desulfovirgula thermocuniculi DSM 16036: 103 reactions and 41 genes.
The model file names no subsystems; reactions are grouped by the subsystem or pathway that their identifiers have in BiGG, VMH, KEGG or MetaCyc, so a group may be only a fragment of its pathway.

reaction | equation | compartment | EC | gene rule | PMID
3-oxoacyl-[acyl-carrier-protein] reductase (n-C4:0) | Acetoacetyl-ACP + H+ + NADPH <-> (3R)-3-Hydroxyacyl-[acyl-carrier protein] + NADP+ | cytosol | 1.1.1.100 | WP_027718277.1 or WP_027719021.1 | -
3-hydroxyacyl-[acyl-carrier-protein] dehydratase (n-C4:0) | (3R)-3-Hydroxyacyl-[acyl-carrier protein] -> But-2-enoyl-[acyl-carrier protein] + H2O | cytosol | 4.2.1.58 | WP_027717640.1 | -
Enoyl-[acyl-carrier-protein] reductase (NADH) (n-C4:0) | But-2-enoyl-[acyl-carrier protein] + H+ + NADH -> Butyryl-ACP (n-C4:0ACP) + NAD+ | cytosol | 2.3.1.- | WP_027718275.1 | -
3-oxoacyl-[acyl-carrier-protein] synthase (n-C6:0) | Butyryl-ACP (n-C4:0ACP) + H+ + Malonyl-[acyl-carrier protein] -> 3-Oxohexanoyl-[acyl-carrier protein] + Acyl carrier protein + CO2 | cytosol | 2.3.1.86 | WP_027718274.1 or WP_027718279.1 or WP_084413506.1 | -
3-oxoacyl-[acyl-carrier-protein] reductase (n-C6:0) | 3-Oxohexanoyl-[acyl-carrier protein] + H+ + NADPH <-> (R)-3-Hydroxyhexanoyl-[acyl-carrier protein] + NADP+ | cytosol | 2.3.1.86 | WP_027718277.1 or WP_027719021.1 | -
3-hydroxyacyl-[acyl-carrier-protein] dehydratase (n-C6:0) | (R)-3-Hydroxyhexanoyl-[acyl-carrier protein] -> H2O + Trans-Hex-2-enoyl-[acyl-carrier protein] | cytosol | 4.2.1.59 | WP_027717640.1 | -
Enoyl-[acyl-carrier-protein] reductase (NADH) (n-C6:0) | H+ + NADH + Trans-Hex-2-enoyl-[acyl-carrier protein] -> Hexanoyl-ACP (n-C6:0ACP) + NAD+ | cytosol | 2.3.1.- | WP_027718275.1 | -
3-oxoacyl-[acyl-carrier-protein] synthase (n-C8:0) | H+ + Hexanoyl-ACP (n-C6:0ACP) + Malonyl-[acyl-carrier protein] -> 3-Oxooctanoyl-[acyl-carrier protein] + Acyl carrier protein + CO2 | cytosol | 2.3.1.86 | WP_027718274.1 or WP_027718279.1 or WP_084413506.1 | -
3-oxoacyl-[acyl-carrier-protein] reductase (n-C8:0) | 3-Oxooctanoyl-[acyl-carrier protein] + H+ + NADPH <-> (R)-3-Hydroxyoctanoyl-[acyl-carrier protein] + NADP+ | cytosol | 2.3.1.86 | WP_027718277.1 or WP_027719021.1 | -
3-hydroxyacyl-[acyl-carrier-protein] dehydratase (n-C8:0) | (R)-3-Hydroxyoctanoyl-[acyl-carrier protein] -> H2O + Trans-Oct-2-enoyl-[acyl-carrier protein] | cytosol | 4.2.1.59 | WP_027717640.1 | -
Enoyl-[acyl-carrier-protein] reductase (NADH) (n-C8:0) | H+ + NADH + Trans-Oct-2-enoyl-[acyl-carrier protein] -> NAD+ + Octanoyl-ACP (n-C8:0ACP) | cytosol | 2.3.1.- | WP_027718275.1 | -
3-oxoacyl-[acyl-carrier-protein] synthase (n-C10:0) | H+ + Malonyl-[acyl-carrier protein] + Octanoyl-ACP (n-C8:0ACP) -> 3-Oxodecanoyl-[acyl-carrier protein] + Acyl carrier protein + CO2 | cytosol | 2.3.1.86 | WP_027718274.1 or WP_027718279.1 or WP_084413506.1 | -
3-oxoacyl-[acyl-carrier-protein] reductase (n-C10:0) | 3-Oxodecanoyl-[acyl-carrier protein] + H+ + NADPH <-> (R)-3-Hydroxydecanoyl-[acyl-carrier protein] + NADP+ | cytosol | 2.3.1.86 | WP_027718277.1 or WP_027719021.1 | -
3-hydroxyacyl-[acyl-carrier-protein] dehydratase (n-C10:0) | (R)-3-Hydroxydecanoyl-[acyl-carrier protein] -> H2O + Trans-Dec-2-enoyl-[acyl-carrier protein] | cytosol | 4.2.1.59 | WP_027717640.1 | -
Enoyl-[acyl-carrier-protein] reductase (NADH) (n-C10:0) | H+ + NADH + Trans-Dec-2-enoyl-[acyl-carrier protein] -> Decanoyl-ACP (n-C10:0ACP) + NAD+ | cytosol | 2.3.1.- | WP_027718275.1 | -
3-oxoacyl-[acyl-carrier-protein] synthase (n-C12:0) | Decanoyl-ACP (n-C10:0ACP) + H+ + Malonyl-[acyl-carrier protein] -> 3-Oxododecanoyl-[acyl-carrier protein] + Acyl carrier protein + CO2 | cytosol | 2.3.1.86 | WP_027718274.1 or WP_027718279.1 or WP_084413506.1 | -
3-oxoacyl-[acyl-carrier-protein] reductase (n-C12:0) | 3-Oxododecanoyl-[acyl-carrier protein] + H+ + NADPH <-> (R)-3-Hydroxydodecanoyl-[acyl-carrier protein] + NADP+ | cytosol | 2.3.1.86 | WP_027718277.1 or WP_027719021.1 | -
3-hydroxyacyl-[acyl-carrier-protein] dehydratase (n-C12:0) | (R)-3-Hydroxydodecanoyl-[acyl-carrier protein] -> H2O + Trans-Dodec-2-enoyl-[acyl-carrier protein] | cytosol | 4.2.1.59 | WP_027717640.1 | -
Enoyl-[acyl-carrier-protein] reductase (NADH) (n-C12:0) | H+ + NADH + Trans-Dodec-2-enoyl-[acyl-carrier protein] -> Dodecanoyl-ACP (n-C12:0ACP) + NAD+ | cytosol | 2.3.1.- | WP_027718275.1 | -
3-oxoacyl-[acyl-carrier-protein] synthase (n-C14:0) | Dodecanoyl-ACP (n-C12:0ACP) + H+ + Malonyl-[acyl-carrier protein] -> 3-Oxotetradecanoyl-[acyl-carrier protein] + Acyl carrier protein + CO2 | cytosol | 2.3.1.86 | WP_027718274.1 or WP_027718279.1 or WP_084413506.1 | -
3-oxoacyl-[acyl-carrier-protein] reductase (n-C14:0) | 3-Oxotetradecanoyl-[acyl-carrier protein] + H+ + NADPH <-> (R)-3-Hydroxytetradecanoyl-[acyl-carrier protein] + NADP+ | cytosol | 2.3.1.86 | WP_027718277.1 or WP_027719021.1 | -
3-hydroxyacyl-[acyl-carrier-protein] dehydratase (n-C14:0) | (R)-3-Hydroxytetradecanoyl-[acyl-carrier protein] -> H2O + Trans-Tetradec-2-enoyl-[acyl-carrier protein] | cytosol | 4.2.1.59 | WP_027717640.1 | -
Enoyl-[acyl-carrier-protein] reductase (NADH) (n-C14:0) | H+ + NADH + Trans-Tetradec-2-enoyl-[acyl-carrier protein] -> Myristoyl-ACP (n-C14:0ACP) + NAD+ | cytosol | 2.3.1.- | WP_027718275.1 | -
3-oxoacyl-[acyl-carrier-protein] synthase (n-C16:0) | H+ + Malonyl-[acyl-carrier protein] + Myristoyl-ACP (n-C14:0ACP) -> 3-Oxohexadecanoyl-[acyl-carrier protein] + Acyl carrier protein + CO2 | cytosol | 2.3.1.86 | WP_027718274.1 or WP_027718279.1 or WP_084413506.1 | -
3-oxoacyl-[acyl-carrier-protein] reductase (n-C16:0) | 3-Oxohexadecanoyl-[acyl-carrier protein] + H+ + NADPH <-> R-3-hydroxypalmitoyl-[acyl-carrier protein] + NADP+ | cytosol | 2.3.1.86 | WP_027718277.1 or WP_027719021.1 | -
3-hydroxyacyl-[acyl-carrier-protein] dehydratase (n-C16:0) | R-3-hydroxypalmitoyl-[acyl-carrier protein] -> H2O + Trans-Hexadec-2-enoyl-[acyl-carrier protein] | cytosol | 4.2.1.59 | WP_027717640.1 | -
Enoyl-[acyl-carrier-protein] reductase (NADH) (n-C16:0) | H+ + NADH + Trans-Hexadec-2-enoyl-[acyl-carrier protein] -> NAD+ + Palmitoyl-ACP (n-C16:0ACP) | cytosol | 1.3.1.9 | WP_027718275.1 | -
3-oxoacyl-[acyl-carrier-protein] synthase (n-C18:0) | H+ + Malonyl-[acyl-carrier protein] + Palmitoyl-ACP (n-C16:0ACP) -> 3-Oxooctadecanoyl-[acyl-carrier protein] + Acyl carrier protein + CO2 | cytosol | 2.3.1.41 | WP_027718274.1 or WP_027718279.1 or WP_084413506.1 | -
3-oxoacyl-[acyl-carrier-protein] reductase (n-C18:0) | 3-Oxooctadecanoyl-[acyl-carrier protein] + H+ + NADPH <-> (R)-3-Hydroxyoctadecanoyl-[acyl-carrier protein] + NADP+ | cytosol | 1.1.1.100 | WP_027718277.1 or WP_027719021.1 | -
3-hydroxyacyl-[acyl-carrier-protein] dehydratase (n-C18:0) | (R)-3-Hydroxyoctadecanoyl-[acyl-carrier protein] -> H2O + Trans-octadec-2-enoyl-[acyl-carrier protein] | cytosol | 4.2.1.61 | WP_027717640.1 | -
Enoyl-[acyl-carrier-protein] reductase (NADH) (n-C18:0) | H+ + NADH + Trans-octadec-2-enoyl-[acyl-carrier protein] -> NAD+ + Octadecanoyl-ACP (n-C18:0ACP) | cytosol | 1.3.1.9 | WP_027718275.1 | -
Acyl-[acyl-carrier-protein] synthetase  (n-C14:1) | Acyl carrier protein + ATP + Tetradecenoate (n-C14:1) -> AMP + Diphosphate + Cis-tetradec-7-enoyl-[acyl-carrier protein] (n-C14:1) | cytosol | 6.2.1.20 | - | -
3-oxoacyl-[acyl-carrier-protein] synthase (n-C16:1) | H+ + Malonyl-[acyl-carrier protein] + Cis-tetradec-7-enoyl-[acyl-carrier protein] (n-C14:1) -> 3-oxo-cis-palm-9-eoyl-[acyl-carrier protein] + Acyl carrier protein + CO2 | cytosol | 2.3.1.41 | WP_027718274.1 or WP_027718279.1 or WP_084413506.1 | -
3-oxoacyl-[acyl-carrier-protein] reductase (n-C16:1) | 3-oxo-cis-palm-9-eoyl-[acyl-carrier protein] + H+ + NADPH -> (R)-3-hydroxy-cis-palm-9-eoyl-[acyl-carrier protein] + NADP+ | cytosol | 1.1.1.100 | WP_027718277.1 or WP_027719021.1 | -
3-hydroxyacyl-[acyl-carrier-protein] dehydratase (n-C16:1) | (R)-3-hydroxy-cis-palm-9-eoyl-[acyl-carrier protein] -> H2O + Trans-3-cis-9-palmitoleoyl-[acyl-carrier protein] | cytosol | 4.2.1.61 | WP_027717640.1 | -
Enoyl-[acyl-carrier-protein] reductase (NADH) (n-C16:1) | H+ + NADH + Trans-3-cis-9-palmitoleoyl-[acyl-carrier protein] -> Cis-hexadec-9-enoyl-[acyl-carrier protein] (n-C16:1) + NAD+ | cytosol | 1.3.1.9 | WP_027718275.1 | -
3-oxoacyl-[acyl-carrier-protein] synthase (n-C18:1) | H+ + Cis-hexadec-9-enoyl-[acyl-carrier protein] (n-C16:1) + Malonyl-[acyl-carrier protein] -> 3-oxo-cis-vacc-11-enoyl-[acyl-carrier protein] + Acyl carrier protein + CO2 | cytosol | 2.3.1.179 | WP_027718274.1 or WP_027718279.1 or WP_084413506.1 | -
3-oxoacyl-[acyl-carrier-protein] reductase (n-C18:1) | 3-oxo-cis-vacc-11-enoyl-[acyl-carrier protein] + H+ + NADPH -> (R)-3-hydroxy-cis-vacc-11-enoyl-[acyl-carrier protein] + NADP+ | cytosol | 1.1.1.100 | WP_027718277.1 or WP_027719021.1 | -
3-hydroxyacyl-[acyl-carrier-protein] dehydratase (n-C18:1) | (R)-3-hydroxy-cis-vacc-11-enoyl-[acyl-carrier protein] -> H2O + Trans-3-cis-11-vacceoyl-[acyl-carrier protein] | cytosol | 4.2.1.61 | WP_027717640.1 | -
Enoyl-[acyl-carrier-protein] reductase (NADH) (n-C18:1) | H+ + NADH + Trans-3-cis-11-vacceoyl-[acyl-carrier protein] -> NAD+ + Cis-octadec-11-enoyl-[acyl-carrier protein] (n-C18:1) | cytosol | 1.3.1.9 | WP_027718275.1 | -
Trans-2-decenoyl-ACP isomerase | Trans-Dec-2-enoyl-[acyl-carrier protein] <-> Cis-dec-3-enoyl-[acyl-carrier protein] (n-C10:1) | cytosol | - | - | -
3-oxoacyl-[acyl-carrier-protein] synthase (n-C12:1) | Cis-dec-3-enoyl-[acyl-carrier protein] (n-C10:1) + H+ + Malonyl-[acyl-carrier protein] -> 3-oxo-cis-dodec-5-enoyl-[acyl-carrier protein] + Acyl carrier protein + CO2 | cytosol | 2.3.1.41 | WP_027718274.1 or WP_027718279.1 or WP_084413506.1 | -
3-oxoacyl-[acyl-carrier-protein] reductase (n-C12:1) | 3-oxo-cis-dodec-5-enoyl-[acyl-carrier protein] + H+ + NADPH -> (R)-3-hydroxy-cis-dodec-5-enoyl-[acyl-carrier protein] + NADP+ | cytosol | 1.1.1.100 | WP_027718277.1 or WP_027719021.1 | -
3-hydroxyacyl-[acyl-carrier-protein] dehydratase (n-C12:1) | (R)-3-hydroxy-cis-dodec-5-enoyl-[acyl-carrier protein] -> H2O + Trans-3-cis-5-dodecenoyl-[acyl-carrier protein] | cytosol | 4.2.1.61 | WP_027717640.1 | -
Enoyl-[acyl-carrier-protein] reductase (NADH) (n-C12:1) | H+ + NADH + Trans-3-cis-5-dodecenoyl-[acyl-carrier protein] -> Cis-dodec-5-enoyl-[acyl-carrier protein] (n-C12:1) + NAD+ | cytosol | 1.3.1.9 | WP_027718275.1 | -
3-oxoacyl-[acyl-carrier-protein] synthase (n-C14:1) | Cis-dodec-5-enoyl-[acyl-carrier protein] (n-C12:1) + H+ + Malonyl-[acyl-carrier protein] -> 3-oxo-cis-myristol-7-eoyl-[acyl-carrier protein] + Acyl carrier protein + CO2 | cytosol | 2.3.1.41 | WP_027718274.1 or WP_027718279.1 or WP_084413506.1 | -
3-oxoacyl-[acyl-carrier-protein] reductase (n-C14:1) | 3-oxo-cis-myristol-7-eoyl-[acyl-carrier protein] + H+ + NADPH -> (R)-3-hydroxy-cis-myristol-7-eoyl-[acyl-carrier protein] + NADP+ | cytosol | 1.1.1.100 | WP_027718277.1 or WP_027719021.1 | -
3-hydroxyacyl-[acyl-carrier-protein] dehydratase (n-C14:1) | (R)-3-hydroxy-cis-myristol-7-eoyl-[acyl-carrier protein] -> H2O + Trans-3-cis-7-myristoleoyl-[acyl-carrier protein] | cytosol | 4.2.1.61 | WP_027717640.1 | -
Enoyl-[acyl-carrier-protein] reductase (NADH) (n-C14:1) | H+ + NADH + Trans-3-cis-7-myristoleoyl-[acyl-carrier protein] -> NAD+ + Cis-tetradec-7-enoyl-[acyl-carrier protein] (n-C14:1) | cytosol | 1.3.1.9 | WP_027718275.1 | -
D-alanine-D-alanine ligase (reversible) | 2 D-Alanine + ATP <-> ADP + D-Alanyl-D-alanine + H+ + Phosphate | cytosol | 6.3.2.4 | WP_027718618.1 or WP_084413197.1 | -
UDP-N-acetylmuramoyl-L-alanyl-D-glutamyl-meso-2,6-diaminopimeloyl-D-alanyl-D-alanine synthetase | D-Alanyl-D-alanine + ATP + UDP-N-acetylmuramoyl-L-alanyl-D-gamma-glutamyl-meso-2,6-diaminopimelate -> ADP + H+ + Phosphate + UDP-N-acetylmuramoyl-L-alanyl-D-glutamyl-meso-2,6-diaminopimeloyl-D-alanyl-D-alanine | cytosol | 6.3.2.10 | WP_027717328.1 | -
Phospho-N-acetylmuramoyl-pentapeptide-transferase (meso-2,6-diaminopimelate) | Undecaprenyl phosphate + UDP-N-acetylmuramoyl-L-alanyl-D-glutamyl-meso-2,6-diaminopimeloyl-D-alanyl-D-alanine -> Undecaprenyl-diphospho-N-acetylmuramoyl-L-alanyl-D-glutamyl-meso-2,6-diaminopimeloyl-D-alanyl-D-alanine + UMP | cytosol | 2.7.8.13 | WP_027717329.1 | -
UDP-N-acetylglucosamine-N-acetylmuramyl-(pentapeptide)pyrophosphoryl-undecaprenol N-acetylglucosamine transferase | UDP-N-acetyl-D-glucosamine + Undecaprenyl-diphospho-N-acetylmuramoyl-L-alanyl-D-glutamyl-meso-2,6-diaminopimeloyl-D-alanyl-D-alanine -> H+ + Undecaprenyl-diphospho-N-acetylmuramoyl-(N-acetylglucosamine)-L-ala-D-glu-meso-2,6-diaminopimeloyl-D-ala-D-ala + UDP | cytosol | 2.4.1.227 | WP_027717332.1 or WP_027718250.1 | -
PBP substrate translocator | Undecaprenyl-diphospho-N-acetylmuramoyl-(N-acetylglucosamine)-L-ala-D-glu-meso-2,6-diaminopimeloyl-D-ala-D-ala [cytosol] <-> Undecaprenyl-diphospho-N-acetylmuramoyl-(N-acetylglucosamine)-L-ala-D-glu-meso-2,6-diaminopimeloyl-D-ala-D-ala [extracellular space] | several | - | WP_084413198.1 | -
Murein polymerizing transglycosylase 2 (three linked units) | Two linked disacharide pentapeptide murein units (uncrosslinked, middle of chain) + Undecaprenyl-diphospho-N-acetylmuramoyl-(N-acetylglucosamine)-L-ala-D-glu-meso-2,6-diaminopimeloyl-D-ala-D-ala -> H+ + Three linked disacharide pentapeptide murein units (uncrosslinked, middle of chain) + Undecaprenyl diphosphate | extracellular space | - | WP_084413281.1 | -
Murein crosslinking transpeptidase 1A:(A2pm->D-ala) (periplasm) | Three linked disacharide pentapeptide murein units (uncrosslinked, middle of chain) -> 2 D-Alanine + Three disacharide linked murein units (pentapeptide crosslinked tetrapeptide (A2pm->D-ala) tetrapeptide corsslinked tetrapeptide (A2pm->D-ala)) (middle of chain) | extracellular space | - | WP_084413281.1 | -
Murein D,D-carboxypeptidase (murein5px4px4p) (periplasm) | H2O + Three disacharide linked murein units (pentapeptide crosslinked tetrapeptide (A2pm->D-ala) tetrapeptide corsslinked tetrapeptide (A2pm->D-ala)) (middle of chain) -> D-Alanine + Three disacharide linked murein units (tetrapeptide crosslinked tetrapeptide (A2pm->D-ala) & tetrapeptide corsslinked tetrapeptide (A2pm->D-ala)) (middle of chain) | extracellular space | 3.4.16.4 | WP_084413561.1 | -
Undecaprenyl-diphosphatase (periplasm) | H2O + Undecaprenyl diphosphate -> H+ + Phosphate + Undecaprenyl phosphate | extracellular space | - | WP_027719169.1 | -
Murein polymerizing transglycosylase | 2 Undecaprenyl-diphospho-N-acetylmuramoyl-(N-acetylglucosamine)-L-ala-D-glu-meso-2,6-diaminopimeloyl-D-ala-D-ala -> 2 H+ + Two linked disacharide pentapeptide murein units (uncrosslinked, middle of chain) + 2 Undecaprenyl diphosphate | extracellular space | - | WP_084413281.1 | -
Murein crosslinking transpeptidase 1A:(A2pm->D-ala) (periplasm) | Two linked disacharide pentapeptide murein units (uncrosslinked, middle of chain) -> D-Alanine + Two disacharide linked murein units, pentapeptide crosslinked tetrapeptide (A2pm->D-ala) (middle of chain) | extracellular space | - | WP_084413281.1 | -
Murein D,D-carboxypeptidase (murein5px4p) (periplasm) | H2O + Two disacharide linked murein units, pentapeptide crosslinked tetrapeptide (A2pm->D-ala) (middle of chain) -> D-Alanine + Two disacharide linked murein units, tetrapeptide corsslinked tetrapeptide (A2pm->D-ala) (middle of chain) | extracellular space | 3.4.16.4 | WP_084413561.1 | -
Murein crosslinking transpeptidase 1B:(A2pm->A2pm) (periplasm) | Two linked disacharide pentapeptide murein units (uncrosslinked, middle of chain) -> D-Alanyl-D-alanine + Two disacharide linked murein units, pentapeptide corsslinked tripeptide (A2pm->A2pm) (middle of chain) | extracellular space | - | WP_084413281.1 | -
Murein D,D-carboxypeptidase (murein5p5p) (periplasm) | H2O + Two linked disacharide pentapeptide murein units (uncrosslinked, middle of chain) -> D-Alanine + Two linked disacharide pentapeptide and tetrapeptide murein units (uncrosslinked, middle of chain) | extracellular space | 3.4.16.4 | WP_084413561.1 | -
Murein D,D-carboxypeptidase (murein5p4p) (periplasm) | H2O + Two linked disacharide pentapeptide and tetrapeptide murein units (uncrosslinked, middle of chain) -> D-Alanine + Two linked disacharide tetrapeptide murein units (uncrosslinked, middle of chain) | extracellular space | 3.4.16.4 | WP_084413561.1 | -
Fatty-acid-CoA ligase (decanoate transport via vectoral Co-A coupling) | ATP [cytosol] + CoA [cytosol] + Decanoate (n-C10:0) [periplasm] + H+ [periplasm] -> AMP [cytosol] + Decanoyl-CoA (n-C10:0CoA) [cytosol] + H+ [cytosol] + Diphosphate [cytosol] | several | - | WP_027717861.1 or WP_035107097.1 or WP_035107883.1 or WP_035107900.1 or WP_051276139.1 or WP_084413510.1 | -
Fatty-acid-CoA ligase (dodecanoate transport via vectoral Co-A coupling) | ATP [cytosol] + CoA [cytosol] + Dodecanoate (n-C12:0) [periplasm] + H+ [periplasm] -> AMP [cytosol] + Dodecanoyl-CoA (n-C12:0CoA) [cytosol] + H+ [cytosol] + Diphosphate [cytosol] | several | - | WP_027717861.1 or WP_035107097.1 or WP_035107883.1 or WP_035107900.1 or WP_051276139.1 or WP_084413510.1 | -
Fatty-acid-CoA ligase (tetradecanoate transport via vectoral Co-A coupling) | ATP [cytosol] + CoA [cytosol] + H+ [periplasm] + Tetradecanoate (n-C14:0) [periplasm] -> AMP [cytosol] + H+ [cytosol] + Diphosphate [cytosol] + Tetradecanoyl-CoA (n-C14:0CoA) [cytosol] | several | - | WP_027717861.1 or WP_035107097.1 or WP_035107883.1 or WP_035107900.1 or WP_051276139.1 or WP_084413510.1 | -
Fatty-acid-CoA ligase (tetradecenoate transport via vectoral Co-A coupling) | ATP [cytosol] + CoA [cytosol] + H+ [periplasm] + Tetradecenoate (n-C14:1) [periplasm] -> AMP [cytosol] + H+ [cytosol] + Diphosphate [cytosol] + Tetradecenoyl-CoA (n-C14:1CoA) [cytosol] | several | - | WP_027717861.1 or WP_035107097.1 or WP_035107883.1 or WP_035107900.1 or WP_051276139.1 or WP_084413510.1 | -
Fatty-acid-CoA ligase (hexadecanoate transport via vectoral Co-A coupling) | ATP [cytosol] + CoA [cytosol] + H+ [periplasm] + Hexadecanoate (n-C16:0) [periplasm] -> AMP [cytosol] + H+ [cytosol] + Palmitoyl-CoA (n-C16:0CoA) [cytosol] + Diphosphate [cytosol] | several | - | WP_027717861.1 or WP_035107097.1 or WP_035107883.1 or WP_035107900.1 or WP_051276139.1 or WP_084413510.1 | -
Fatty-acid-CoA ligase (hexadecenoate transport via vectoral Co-A coupling) | ATP [cytosol] + CoA [cytosol] + H+ [periplasm] + Hexadecenoate (n-C16:1) [periplasm] -> AMP [cytosol] + H+ [cytosol] + Hexadecenoyl-CoA (n-C16:1CoA) [cytosol] + Diphosphate [cytosol] | several | - | WP_027717861.1 or WP_035107097.1 or WP_035107883.1 or WP_035107900.1 or WP_051276139.1 or WP_084413510.1 | -
Fatty-acid-CoA ligase (octadecanoate transport via vectoral Co-A coupling) | ATP [cytosol] + CoA [cytosol] + H+ [periplasm] + Octadecanoate (n-C18:0) [periplasm] -> AMP [cytosol] + H+ [cytosol] + Diphosphate [cytosol] + Stearoyl-CoA (n-C18:0CoA) [cytosol] | several | - | WP_027717861.1 or WP_035107097.1 or WP_035107883.1 or WP_035107900.1 or WP_051276139.1 or WP_084413510.1 | -
Fatty-acid-CoA ligase (octadecenoate transport via vectoral Co-A coupling) | ATP [cytosol] + CoA [cytosol] + H+ [periplasm] + Octadecenoate (n-C18:1) [periplasm] -> AMP [cytosol] + H+ [cytosol] + Octadecenoyl-CoA (n-C18:1CoA) [cytosol] + Diphosphate [cytosol] | several | - | WP_027717861.1 or WP_035107097.1 or WP_035107883.1 or WP_035107900.1 or WP_051276139.1 or WP_084413510.1 | -
Fatty-acid-CoA ligase (hexanoate transport via vectoral Co-A coupling) | ATP [cytosol] + CoA [cytosol] + H+ [periplasm] + Hexanoate (n-C6:0) [periplasm] -> AMP [cytosol] + H+ [cytosol] + Hexanoyl-CoA (n-C6:0CoA) [cytosol] + Diphosphate [cytosol] | several | - | WP_027717861.1 or WP_035107097.1 or WP_035107883.1 or WP_035107900.1 or WP_051276139.1 or WP_084413510.1 | -
Fatty-acid-CoA ligase (octanoate transport via vectoral Co-A coupling) | ATP [cytosol] + CoA [cytosol] + H+ [periplasm] + Octanoate (n-C8:0) [periplasm] -> AMP [cytosol] + H+ [cytosol] + Octanoyl-CoA (n-C8:0CoA) [cytosol] + Diphosphate [cytosol] | several | - | WP_027717861.1 or WP_035107097.1 or WP_035107883.1 or WP_035107900.1 or WP_051276139.1 or WP_084413510.1 | -
Fatty-acid-CoA thioesterase (octanoate) | H2O + Octanoyl-CoA (n-C8:0CoA) -> CoA + H+ + Octanoate (n-C8:0) | cytosol | - | - | -
Glucosamine-1-phosphate N-acetyltransferase | Acetyl-CoA + D-Glucosamine 1-phosphate -> N-Acetyl-D-glucosamine 1-phosphate + CoA + H+ | cytosol | 2.3.1.157 | WP_035106444.1 | -
UDP-N-acetylglucosamine diphosphorylase | N-Acetyl-D-glucosamine 1-phosphate + H+ + UTP -> Diphosphate + UDP-N-acetyl-D-glucosamine | cytosol | 2.7.7.23 | WP_035106444.1 | -
UDP-N-acetylglucosamine 1-carboxyvinyltransferase | Phosphoenolpyruvate + UDP-N-acetyl-D-glucosamine -> Phosphate + UDP-N-acetyl-3-O-(1-carboxyvinyl)-D-glucosamine | cytosol | 2.5.1.7 | WP_027717335.1 or WP_051275999.1 | -
UDP-N-acetylenolpyruvoylglucosamine reductase | H+ + NADPH + UDP-N-acetyl-3-O-(1-carboxyvinyl)-D-glucosamine -> NADP+ + UDP-N-acetylmuramate | cytosol | 1.3.1.98 | WP_027717334.1 | -
UDP-N-acetylmuramoyl-L-alanine synthetase | L-Alanine + ATP + UDP-N-acetylmuramate -> ADP + H+ + Phosphate + UDP-N-acetylmuramoyl-L-alanine | cytosol | 6.3.2.8 | WP_035106656.1 | -
UDP-N-acetylmuramoyl-L-alanyl-D-glutamate synthetase | ATP + D-Glutamate + UDP-N-acetylmuramoyl-L-alanine -> ADP + H+ + Phosphate + UDP-N-acetylmuramoyl-L-alanyl-D-glutamate | cytosol | 6.3.2.9 | WP_035106654.1 | -
UDP-N-acetylmuramoyl-L-alanyl-D-glutamyl-meso-2,6-diaminopimelate synthetase | Meso-2,6-Diaminoheptanedioate + ATP + UDP-N-acetylmuramoyl-L-alanyl-D-glutamate -> ADP + H+ + Phosphate + UDP-N-acetylmuramoyl-L-alanyl-D-gamma-glutamyl-meso-2,6-diaminopimelate | cytosol | 6.3.2.13 | WP_027717327.1 or WP_027718175.1 | -
Alpha-D-glucose cytidylyltransferase | CTP + D-Glucose 1-phosphate + H+ <-> Diphosphate + CDP-glucose | cytosol | 2.7.7.33 | - | -
CDP glucose 4 6 dehydratase | CDP-glucose -> H2O + CDP-4-dehydro-6-deoxy-D-glucose | cytosol | 4.2.1.45 | - | -
CDP 4 dehydro 6 deoxyglucose reductase | H+ + NADH + CDP-4-dehydro-6-deoxy-D-glucose -> H2O + NAD+ + CDP-4-dehydro-3-6-dideoxy-D-glucose | cytosol | - | - | -
CDP abequose synthase | H+ + NADH + CDP-4-dehydro-3-6-dideoxy-D-glucose -> NAD+ + CDP-abequose | cytosol | - | - | -
Abequosyl transferase | CDP-abequose + Undecaprenyl diphosphate galactose-rhamnose-mannose -> CDP + H+ + Undecaprenyl diphosphate galactose-rhamnose-mannose-abequose | cytosol | - | - | -
O-antigen Acetyl-Transferase | Acetyl-CoA + Undecaprenyl diphosphate galactose-rhamnose-mannose-abequose -> CoA + Undecaprenyl diphosphate galactose-rhamnose-mannose-abequose-acetyl | cytosol | - | - | -
Glucose-1-phosphate thymidylyltransferase | DTTP + D-Glucose 1-phosphate + H+ -> DTDPglucose + Diphosphate | cytosol | 2.7.7.24 | WP_027718310.1 | -
DTDPglucose 4,6-dehydratase | DTDPglucose -> DTDP-4-dehydro-6-deoxy-D-glucose + H2O | cytosol | 4.2.1.46 | WP_027717722.1 or WP_035107504.1 | -
DTDP-4-dehydrorhamnose 3,5-epimerase | DTDP-4-dehydro-6-deoxy-D-glucose -> DTDP-4-dehydro-6-deoxy-L-mannose | cytosol | 5.1.3.13 | - | -
DTDP-4-dehydrorhamnose reductase | DTDP-4-dehydro-6-deoxy-L-mannose + H+ + NADPH -> DTDP-L-rhamnose + NADP+ | cytosol | 1.1.1.133 | - | -
Rhamnosyl transferase | DTDP-L-rhamnose + Undecaprenyl diphosphate galactose -> DTDP + H+ + Undecaprenyl diphosphate galactose-rhamnose | cytosol | - | - | -
Mannosyl transferase | GDP-D-mannose + Undecaprenyl diphosphate galactose-rhamnose -> GDP + H+ + Undecaprenyl diphosphate galactose-rhamnose-mannose | cytosol | - | - | -
UTP-glucose-1-phosphate uridylyltransferase (irreversible) | D-Glucose 1-phosphate + H+ + UTP -> Diphosphate + UDPglucose | cytosol | 2.7.7.9 | WP_051275893.1 | -
Glutamine-fructose-6-phosphate transaminase | D-Fructose 6-phosphate + L-Glutamine -> D-Glucosamine 6-phosphate + L-Glutamate | cytosol | 2.6.1.16 | WP_027717584.1 | -
Phosphoglucosamine mutase | D-Glucosamine 1-phosphate <-> D-Glucosamine 6-phosphate | cytosol | 5.4.2.10 | WP_027717585.1 | -
Glutamate racemase | D-Glutamate <-> L-Glutamate | cytosol | 5.1.1.3 | WP_027716972.1 | -
Murein D,D-carboxypeptidase (murein5p3p) (periplasm) | H2O + Two linked disacharide pentapeptide and tripeptide murein units (uncrosslinked, middle of chain) -> D-Alanine + Two linked disacharide tetrapeptide and tripeptide murein units (uncrosslinked, middle of chain) | extracellular space | 3.4.16.4 | WP_084413561.1 | -
Undecaprenyl-diphosphatase | H2O + Undecaprenyl diphosphate -> H+ + Phosphate + Undecaprenyl phosphate | cytosol | - | WP_027719169.1 | -
Undecaprenol-phosphate galactosephosphotransferase | 2 H+ + Undecaprenyl phosphate + UDPgalactose -> UMP + Undecaprenyl diphosphate galactose | cytosol | - | - | -
GDP-mannose phyrophosphatase | GDP-D-mannose + H2O -> GMP + 2 H+ + D-Mannose 1-phosphate | cytosol | 3.6.1.21 | - | -
Mannose-1-phosphate guanylyltransferase (GDP) | GDP + H+ + D-Mannose 1-phosphate -> GDP-D-mannose + Phosphate | cytosol | 2.7.7.22 | WP_027718324.1 or WP_035106327.1 or WP_035107008.1 | -

Genes: WP_027717640.1, WP_027718277.1, WP_027719021.1, WP_027718274.1, WP_027718279.1, WP_084413506.1, WP_027718618.1, WP_084413197.1, WP_027718275.1, WP_027717861.1, WP_035107097.1, WP_035107883.1, WP_035107900.1, WP_051276139.1, WP_084413510.1, WP_035106444.1, WP_027718310.1, WP_051275893.1, WP_027717584.1, WP_027716972.1, WP_027718324.1, WP_035106327.1, WP_035107008.1, WP_084413281.1, WP_084413561.1, WP_027717329.1, WP_027717585.1, WP_027717722.1, WP_035107504.1, WP_027717327.1, WP_027718175.1, WP_084413198.1, WP_027717335.1, WP_051275999.1, WP_027717332.1, WP_027718250.1, WP_035106654.1, WP_035106656.1, WP_027717334.1, WP_027719169.1, WP_027717328.1

Subsystem: Cell Envelope Biosynthesis